MapMan bin: Cell cycle organisation > mitosis and meiosis > meiotic recombination > meiotic crossover > FANCM-MHF DNA remodeling complex
Species: Petunia axillaris
Database: MapMan bin assignment (PLAZA 5.0)
Identifier: 13.3.5.5.4
Parent bin: Cell cycle organisation > mitosis and meiosis > meiotic recombination > meiotic crossover
Child terms with annotated genes: Cell cycle organisation > mitosis and meiosis > meiotic recombination > meiotic crossover > FANCM-MHF DNA remodeling complex > DNA translocase component FANCM (2); Cell cycle organisation > mitosis and meiosis > meiotic recombination > meiotic crossover > FANCM-MHF DNA remodeling complex > component MHF1 (1)

Cell cycle organisation > mitosis and meiosis > meiotic recombination > meiotic crossover > FANCM-MHF DNA remodeling complex > DNA translocase component FANCM (2):
Peaxi162Scf00391g00530, Peaxi162Scf00391g00531

Cell cycle organisation > mitosis and meiosis > meiotic recombination > meiotic crossover > FANCM-MHF DNA remodeling complex > component MHF1 (1):
Peaxi162Scf01168g00014
